Ribosome biogenesis in eukaryotes - Streptomyces dangxiongensis
KEGG pathway sdd03008
Organism: Streptomyces dangxiongensis (Prokaryotes > Bacteria > Actinomycetota > Streptomyces)
The steps and any description are KEGG's general ones. This genome's genes are matched to them by orthology.
Class: Genetic Information Processing > Translation

Genes
- D9753_10130: ribonuclease III [K03685; EC 3.1.26.3]
- D9753_22440: oligoribonuclease [K13288; EC 3.1.-.-]
